Gluconeogenesis in Nocardia bhagyanarayanae

Class: Carbohydrate biosynthesis. Proteins placed by automatic annotation (unreviewed entries).

Member: phosphoenolpyruvate carboxykinase (GTP) (EC 4.1.1.32). Genes: pckG (FB390_1429, A0A543F7K5), pckG (FB390_4215, A0A543FFI3)
  oxaloacetate + GTP = phosphoenolpyruvate + GDP + CO2 [RHEA:10388]
Member: fructose-bisphosphatase (EC 3.1.3.11). Genes: FB390_2302 (A0A543FA09)
  beta-D-fructose 1,6-bisphosphate + H2O = beta-D-fructose 6-phosphate + phosphate [RHEA:11064]
Member: glucose-6-phosphate isomerase (EC 5.3.1.9). Genes: pgi (FB390_2074, A0A543F9E1)
  alpha-D-glucose 6-phosphate = beta-D-fructose 6-phosphate [RHEA:11816]
Member: triose-phosphate isomerase (EC 5.3.1.1). Genes: tpiA (FB390_3627, A0A543FDP9)
  D-glyceraldehyde 3-phosphate = dihydroxyacetone phosphate [RHEA:18585]
Member: pyruvate carboxylase (EC 6.4.1.1). Genes: FB390_3014 (A0A543FBZ4)
  hydrogencarbonate + pyruvate + ATP = oxaloacetate + ADP + phosphate + H(+) [RHEA:20844]
